# Nucleotide excision repair - Alkaliphilus metalliredigens
KEGG pathway amt03420
Organism: Alkaliphilus metalliredigens (Prokaryotes > Bacteria > Clostridia > Alkaliphilus)
Genes are placed on KEGG's reference pathway by orthology. The organism may not use every step.
Class: Genetic Information Processing > Replication and repair

Nucleotide excision repair (NER) is a mechanism to recognize and repair bulky DNA damage caused by compounds, environmental carcinogens, and exposure to UV-light. In humans hereditary defects in the NER pathway are linked to at least three diseases: xeroderma pigmentosum (XP), Cockayne syndrome (CS), and trichothiodystrophy (TTD). The repair of damaged DNA involves at least 30 polypeptides within two different sub-pathways of NER known as transcription-coupled repair (TCR-NER) and global genome repair (GGR-NER). TCR refers to the expedited repair of lesions located in the actively transcribed strand of genes by RNA polymerase II (RNAP II). In GGR-NER the first step of damage recognition involves XPC-hHR23B complex together with XPE complex (in prokaryotes, uvrAB complex). The following steps of GGR-NER and TCR-NER are similar.

## Genes
  Amet_0160: transcription-repair coupling factor [K03723; EC 5.6.2.4]
  Amet_3847: ABC transporter related [K03701]
  Amet_4126: excinuclease ABC, A subunit [K03701]
  Amet_4127: excinuclease ABC, B subunit [K03702]
  Amet_4124: excinuclease ABC, C subunit [K03703]
  Amet_0941: ATP-dependent DNA helicase PcrA [K03657; EC 5.6.2.4]
  Amet_1004: superfamily I DNA helicase [K03657; EC 5.6.2.4]
  Amet_2202: UvrD/REP helicase [K03657; EC 5.6.2.4]
  Amet_3125: DNA polymerase I [K02335; EC 2.7.7.7]
  Amet_0942: DNA ligase, NAD-dependent [K01972; EC 6.5.1.2]
  Amet_4220: DEAD_2 domain protein [K10844; EC 5.6.2.3]
